Cell cycle organisation > mitosis and meiosis > meiotic recombination > meiotic double strand break initiation > meiotic topoisomerase-VI complex > component a/SPO11
Medicago truncatula, MapMan bin assignment (PLAZA 5.0)

Identifier: 13.3.5.2.1.1
Parent bin: Cell cycle organisation > mitosis and meiosis > meiotic recombination > meiotic double strand break initiation > meiotic topoisomerase-VI complex

Genes assigned to this bin (3):
- Medtr5g009990
- Medtr5g095040
- Medtr5g095090
